Homologous recombination - Candidatus Protochlamydia naegleriophila
KEGG pathway pnl03440
Organism: Candidatus Protochlamydia naegleriophila (Prokaryotes > Bacteria > Chlamydiota > Protochlamydia)
Genes are placed on KEGG's reference pathway by orthology. The organism may not use every step.
Class: Genetic Information Processing > Replication and repair

Homologous recombination (HR) is essential for the accurate repair of DNA double-strand breaks (DSBs), potentially lethal lesions. HR takes place in the late S-G2 phase of the cell cycle and involves the generation of a single-stranded region of DNA, followed by strand invasion, formation of a Holliday junction, DNA synthesis using the intact strand as a template, branch migration and resolution. It is investigated that RecA/Rad51 family proteins play a central role. The breast cancer susceptibility protein Brca2 and the RecQ helicase BLM (Bloom syndrome mutated) are tumor suppressors that maintain genome integrity, at least in part, through HR.

[Genes]
recJ (PNK_0269): ssDNA-specific exonuclease [K07462; EC 3.1.-.-]
PNK_0775: putative single-stranded DNA-binding protein [K03111]
recF (PNK_0925): DNA replication and repair protein RecF [K03629]
recO (PNK_0388): DNA repair protein RecO [K03584]
recR (PNK_0900): Recombination protein recR [K06187]
recA (PNK_0003): Protein recA [K03553]
polA (PNK_0226): DNA polymerase I [K02335; EC 2.7.7.7]
ruvA (PNK_2331): Holliday junction ATP-dependent DNA helicase ruvA [K03550]
ruvB (PNK_0770): Holliday junction ATP-dependent DNA helicase ruvB [K03551; EC 5.6.2.4]
ruvC (PNK_2332): Crossover junction endodeoxyribonuclease ruvC [K01159; EC 3.1.21.10]
recB (PNK_2403): exodeoxyribonuclease V beta chain [K03582; EC 3.1.11.5]
recC (PNK_2404): Putative exodeoxyribonuclease V gamma chain [K03583; EC 3.1.11.5]
recd1 (PNK_1495): exodeoxyribonuclease V [K03581; EC 3.1.11.5]
recd3 (PNK_2401): exodeoxyribonuclease V alpha chain [K03581; EC 3.1.11.5]
dnaE (PNK_1984): DNA polymerase III subunit alpha [K02337; EC 2.7.7.7]
dnaN (PNK_0926): DNA polymerase III subunit beta [K02338; EC 2.7.7.7]
dnaX (PNK_1881): DNA polymerase III subunits gamma and tau [K02343; EC 2.7.7.7]
PNK_0780: hypothetical protein [K02340; EC 2.7.7.7]
holB (PNK_0810): DNA polymerase III, delta' subunit, holB [K02341; EC 2.7.7.7]
dnaq1 (PNK_0249): DNA polymerase III epsilon chain [K02342; EC 2.7.7.7]
dnaq3 (PNK_0702): DNA polymerase III, epsilon chain [K02342; EC 2.7.7.7]
priA (PNK_0655): Primosomal protein N' [K04066; EC 5.6.2.4]
